Phospholipid metabolism in Bos indicus x Bos taurus

Class: Lipid metabolism. Proteins placed by automatic annotation (unreviewed entries).

Member: 1-acylglycerophosphocholine O-acyltransferase (EC 2.3.1.23); 1-acylglycerol-3-phosphate O-acyltransferase (EC 2.3.1.51); 1-alkylglycerophosphocholine O-acetyltransferase (EC 2.3.1.67); plasmalogen synthase (EC 2.3.1.25). Genes: SLC6A2 (A0A4W2C8J0)
  a 1-acyl-sn-glycero-3-phosphocholine + an acyl-CoA = a 1,2-diacyl-sn-glycero-3-phosphocholine + CoA [RHEA:12937]
  1-hexadecanoyl-sn-glycero-3-phosphocholine + (9Z)-octadecenoyl-CoA = 1-hexadecanoyl-2-(9Z-octadecenoyl)-sn-glycero-3-phosphocholine + CoA [RHEA:35991]
  a 1-acyl-sn-glycero-3-phosphate + an acyl-CoA = a 1,2-diacyl-sn-glycero-3-phosphate + CoA [RHEA:19709]
  a 1-O-alkyl-sn-glycero-3-phosphocholine + acetyl-CoA = a 1-O-alkyl-2-acetyl-sn-glycero-3-phosphocholine + CoA [RHEA:18461]
  1-O-hexadecyl-sn-glycero-3-phosphocholine + acetyl-CoA = 1-O-hexadecyl-2-acetyl-sn-glycero-3-phosphocholine + CoA [RHEA:37719]
  1-hexadecanoyl-sn-glycero-3-phosphocholine + acetyl-CoA = 1-hexadecanoyl-2-acetyl-sn-glycero-3-phosphocholine + CoA [RHEA:37703]
  a 1-O-(1Z-alkenyl)-sn-glycero-3-phosphocholine + an acyl-CoA = a 1-O-(1Z-alkenyl)-2-acyl-sn-glycero-3-phosphocholine + CoA [RHEA:10344]
  1-hexadecanoyl-sn-glycero-3-phosphate + (9Z)-octadecenoyl-CoA = 1-hexadecanoyl-2-(9Z-octadecenoyl)-sn-glycero-3-phosphate + CoA [RHEA:33187]
  1-(9Z-octadecenoyl)-sn-glycero-3-phosphate + (9Z)-octadecenoyl-CoA = 1,2-di-(9Z-octadecenoyl)-sn-glycero-3-phosphate + CoA [RHEA:37131]
  1-heptadecanoyl-sn-glycero-3-phosphate + (9Z)-octadecenoyl-CoA = 1-heptadecanoyl-2-(9Z)-octadecenoyl-sn-glycero-3-phosphate + CoA [RHEA:37151]
  a 1-O-(1Z-alkenyl)-sn-glycero-3-phosphocholine + acetyl-CoA = 1-O-(1Z)-alkenyl-2-acetyl-sn-glycero-3-phosphocholine + CoA [RHEA:37711]
  nonadecanoyl-CoA + 1-(9Z-octadecenoyl)-sn-glycero-3-phosphate = 1-(9Z)-octadecenoyl-2-nonadecanoyl-sn-glycero-3-phosphate + CoA [RHEA:37595]
  1-(9Z-octadecenoyl)-sn-glycero-3-phosphate + (9Z,12Z)-octadecadienoyl-CoA = 1-(9Z)-octadecenoyl-2-(9Z,12Z)-octadecadienoyl-sn-glycero-3-phosphate + CoA [RHEA:37159]
  pentadecanoyl-CoA + 1-(9Z-octadecenoyl)-sn-glycero-3-phosphate = 1-(9Z)-octadecenoyl-2-pentadecanoyl-sn-glycero-3-phosphate + CoA [RHEA:37175]
  1-O-octadecyl-sn-glycero-3-phosphocholine + acetyl-CoA = 1-O-octadecyl-2-acetyl-sn-glycero-3-phosphocholine + CoA [RHEA:37699]
  1-(9Z-octadecenoyl)-sn-glycero-3-phosphate + hexadecanoyl-CoA = 1-(9Z)-octadecenoyl-2-hexadecanoyl-sn-glycero-3-phosphate + CoA [RHEA:37143]
  heptadecanoyl-CoA + 1-(9Z-octadecenoyl)-sn-glycero-3-phosphate = 1-(9Z)-octadecenoyl-2-heptadecanoyl-sn-glycero-3-phosphate + CoA [RHEA:37155]
  1-octadecanoyl-sn-glycero-3-phosphocholine + acetyl-CoA = 1-octadecanoyl-2-acetyl-sn-glycero-3-phosphocholine + CoA [RHEA:37707]
  1-O-octadecyl-sn-glycero-3-phosphocholine + (5Z,8Z,11Z,14Z)-eicosatetraenoyl-CoA = 1-O-octadecyl-2-(5Z,8Z,11Z,14Z)-eicosatetraenoyl-sn-glycero-3-phosphocholine + CoA [RHEA:37747]
  1-(9Z-octadecenoyl)-sn-glycero-3-phosphate + tetradecanoyl-CoA = 1-(9Z)-octadecenoyl-2-tetradecanoyl-sn-glycero-3-phosphate + CoA [RHEA:37171]
  1-octadecanoyl-sn-glycero-3-phosphate + (9Z)-octadecenoyl-CoA = 1-octadecanoyl-2-(9Z-octadecenoyl)-sn-glycero-3-phosphate + CoA [RHEA:37163]
Member: phosphatidate phosphatase (EC 3.1.3.4); diacylglycerol diphosphate phosphatase (EC 3.6.1.75). Genes: PLPP4 (A0A4W2I6U1)
  a 1,2-diacyl-sn-glycero-3-phosphate + H2O = a 1,2-diacyl-sn-glycerol + phosphate [RHEA:27429]
  a 1,2-diacyl-sn-glycerol 3-diphosphate + H2O = a 1,2-diacyl-sn-glycero-3-phosphate + phosphate + H(+) [RHEA:27449]
  1-(9Z-octadecenoyl)-sn-glycero-3-phosphate + H2O = 1-(9Z-octadecenoyl)-sn-glycerol + phosphate [RHEA:39835]
  1,2-dioctanoyl-sn-glycero-3-phosphate + H2O = 1,2-dioctanoyl-sn-glycerol + phosphate [RHEA:42860]
  1,2-dioctanoyl-sn-glycero-3-diphosphate + H2O = 1,2-dioctanoyl-sn-glycero-3-phosphate + phosphate + H(+) [RHEA:42856]
Member: phosphatidate phosphatase (EC 3.1.3.4); diacylglycerol diphosphate phosphatase (EC 3.6.1.75); 2-lysophosphatidate phosphatase (EC 3.1.3.106). Genes: PLPP1 (A0A4W2CCK4)
  a 1,2-diacyl-sn-glycero-3-phosphate + H2O = a 1,2-diacyl-sn-glycerol + phosphate [RHEA:27429]
  sphing-4-enine 1-phosphate + H2O = sphing-4-enine + phosphate [RHEA:27518]
  N-(octanoyl)-sphing-4-enine-1-phosphate + H2O = N-octanoylsphing-4-enine + phosphate [RHEA:62040]
  a monoacyl-sn-glycero-3-phosphate + H2O = a monoacylglycerol + phosphate [RHEA:46736]
  1,2-di-(9Z-octadecenoyl)-sn-glycero-3-phosphate + H2O = 1,2-di-(9Z-octadecenoyl)-sn-glycerol + phosphate [RHEA:43244]
  1,2-dihexadecanoyl-sn-glycero-3-phosphate + H2O = 1,2-dihexadecanoyl-sn-glycerol + phosphate [RHEA:43236]
  (9Z)-octadecenoyl-sn-glycero-3-phosphate + H2O = (9Z-octadecenoyl)-glycerol + phosphate [RHEA:50884]
  N-(9Z-octadecenoyl)-ethanolamine phosphate + H2O = N-(9Z-octadecenoyl) ethanolamine + phosphate [RHEA:62160]
  an N-acylsphing-4-enine 1-phosphate + H2O = an N-acylsphing-4-enine + phosphate [RHEA:33743]
  1-(9Z-octadecenoyl)-sn-glycero-3-phosphate + H2O = 1-(9Z-octadecenoyl)-sn-glycerol + phosphate [RHEA:39835]
  a 1,2-diacyl-sn-glycerol 3-diphosphate + H2O = a 1,2-diacyl-sn-glycero-3-phosphate + phosphate + H(+) [RHEA:27449]
  a 1-acyl-sn-glycero-3-phosphate + H2O = a 1-acyl-sn-glycerol + phosphate [RHEA:33155]
  1-hexadecanoyl-2-(9Z-octadecenoyl)-sn-glycero-3-phosphate + H2O = 1-hexadecanoyl-2-(9Z-octadecenoyl)-sn-glycerol + phosphate [RHEA:41255]
Member: phosphatidate phosphatase (EC 3.1.3.4); diacylglycerol diphosphate phosphatase (EC 3.6.1.75); 2-lysophosphatidate phosphatase (EC 3.1.3.106). Genes: PLPP1 (A0A4W2FM80)
  a 1,2-diacyl-sn-glycero-3-phosphate + H2O = a 1,2-diacyl-sn-glycerol + phosphate [RHEA:27429]
  an N-acylsphing-4-enine 1-phosphate + H2O = an N-acylsphing-4-enine + phosphate [RHEA:33743]
  (9Z)-octadecenoyl-sn-glycero-3-phosphate + H2O = (9Z-octadecenoyl)-glycerol + phosphate [RHEA:50884]
  sphing-4-enine 1-phosphate + H2O = sphing-4-enine + phosphate [RHEA:27518]
  N-(9Z-octadecenoyl)-ethanolamine phosphate + H2O = N-(9Z-octadecenoyl) ethanolamine + phosphate [RHEA:62160]
  1,2-di-(9Z-octadecenoyl)-sn-glycero-3-phosphate + H2O = 1,2-di-(9Z-octadecenoyl)-sn-glycerol + phosphate [RHEA:43244]
  a monoacyl-sn-glycero-3-phosphate + H2O = a monoacylglycerol + phosphate [RHEA:46736]
  1,2-dihexadecanoyl-sn-glycero-3-phosphate + H2O = 1,2-dihexadecanoyl-sn-glycerol + phosphate [RHEA:43236]
  N-(octanoyl)-sphing-4-enine-1-phosphate + H2O = N-octanoylsphing-4-enine + phosphate [RHEA:62040]
  a 1,2-diacyl-sn-glycerol 3-diphosphate + H2O = a 1,2-diacyl-sn-glycero-3-phosphate + phosphate + H(+) [RHEA:27449]
  1-(9Z-octadecenoyl)-sn-glycero-3-phosphate + H2O = 1-(9Z-octadecenoyl)-sn-glycerol + phosphate [RHEA:39835]
  a 1-acyl-sn-glycero-3-phosphate + H2O = a 1-acyl-sn-glycerol + phosphate [RHEA:33155]
  1-hexadecanoyl-2-(9Z-octadecenoyl)-sn-glycero-3-phosphate + H2O = 1-hexadecanoyl-2-(9Z-octadecenoyl)-sn-glycerol + phosphate [RHEA:41255]
Member: phosphatidate phosphatase (EC 3.1.3.4); diacylglycerol diphosphate phosphatase (EC 3.6.1.75). Genes: PLPP4 (A0A4W2C2Z7), PLPP5 (A0A4W2DYQ3)
  a 1,2-diacyl-sn-glycero-3-phosphate + H2O = a 1,2-diacyl-sn-glycerol + phosphate [RHEA:27429]
  1-(9Z-octadecenoyl)-sn-glycero-3-phosphate + H2O = 1-(9Z-octadecenoyl)-sn-glycerol + phosphate [RHEA:39835]
  a 1,2-diacyl-sn-glycerol 3-diphosphate + H2O = a 1,2-diacyl-sn-glycero-3-phosphate + phosphate + H(+) [RHEA:27449]
  1,2-dioctanoyl-sn-glycero-3-diphosphate + H2O = 1,2-dioctanoyl-sn-glycero-3-phosphate + phosphate + H(+) [RHEA:42856]
  1,2-dioctanoyl-sn-glycero-3-phosphate + H2O = 1,2-dioctanoyl-sn-glycerol + phosphate [RHEA:42860]
Other members. Genes: PLPP4 (A0A4W2CL93), LPCAT4 (A0A4W2CWW4), LPCAT1 (A0A4W2CZ29), LOC113890320 (A0A4W2EP56), PLPP5 (A0A4W2FEX3)
